One subsystem of 293424.7 (emmamglass/bacterialvaginosis_interactions), a genome-scale metabolic model of uncultured Gardnerella sp.: 3 reactions and 2 genes.
The model file names no subsystems; reactions are grouped by the subsystem or pathway that their identifiers have in BiGG, VMH, KEGG or MetaCyc, so a group may be only a fragment of its pathway.
Gene identifiers with a prefix, such as gva:HMPREF0424_0623, appear to be sequence matches in KEGG and can belong to other species.

1. Acetate Kinase (Ec:2.7.2.1), EC 2.7.2.15
   ATP + Acetate <-> Acetylphosphate + ADP  (cytosol)
   Genes: gva:HMPREF0424_0623

2. Acetyl-Coa:Phosphate Acetyltransferase, EC 2.3.1.8
   Phosphate + Acetyl-CoA <-> CoA + Acetylphosphate  (cytosol)
   Genes: gva:HMPREF0424_0624

3. Cysteamine:oxygen oxidoreductase, EC 1.13.11.19
   Cysteamine + O2 <-> Hypotaurine + H+  (cytosol)

Genes: gva:HMPREF0424_0623, gva:HMPREF0424_0624

Subsystem: Taurine and hypotaurine metabolism